phaeogem Aureococcus anophagefferens: pentose phosphate pathway (oxidative branch) I
Organism: Aureococcus anophagefferens
3 reactions and 14 genes.

reaction | equation | compartment | EC | gene rule | PMID
GLU6PDEHYDROG-RXN: D-Glucose-6-phosphate:NADP+ 1-oxoreductase | D-glucopyranose 6-phosphate + NADP+ -> 6-phospho D-glucono-1,5-lactone + NADPH + H+ | cytosol | - | (EGB12640) or (EGB03689 and EGB02567 and EGB13092) or (EGB11231) | -
6PGLUCONOLACT-RXN: 6-Phospho-D-glucono-1,5-lactone lactonohydrolase | 6-phospho D-glucono-1,5-lactone + H2O -> H+ + D-gluconate 6-phosphate | cytosol | - | (EGB02346) or (EGB12980) or (EGB02771 and EGB06138 and EGB02770) or (EGB03689 and EGB02567 and EGB13092) | -
RXN-9952: 6-Phospho-D-gluconate:NADP+ 2-oxidoreductase (decarboxylating) | D-gluconate 6-phosphate + NADP+ -> D-ribulose 5-phosphate + CO2 + NADPH | cytosol | - | (EGB07992) or (EGB10726) or (EGB07986) or (EGB06329) | -

Genes: EGB02346, EGB12980, EGB02771, EGB06138, EGB02770, EGB03689, EGB02567, EGB13092, EGB12640, EGB11231, EGB07992, EGB10726, EGB07986, EGB06329